# MYH14
Organism: Homo sapiens

Predicted complexes listed under this subunit:
MYH14, FBXO40 [hu.MAP3]
MYH14, TRPM7, TRPM6 [CFinder, Compleat]
UPK1A, OPLAH, AGR2, ALDH1A1, ME1, MYH14, NIBAN2 [hu.MAP3]